superpathway of carotenoid biosynthesis in plants

Organism: Cucumis sativus
Source: CucumberCyc enzyme list, placed on PMN pathways by enzyme name (computationally predicted pathway/genome database)

Reaction steps:
[trans-lycopene biosynthesis II (oxygenic phototrophs and green sulfur bacteria)]
1. 2 geranylgeranyl diphosphate => prephytoene diphosphate + diphosphate (EC 2.5.1.32; 2.5.1.32-RXN)
   no enzyme is linked to this step in the database
2. prephytoene diphosphate => 15-cis-phytoene + diphosphate (EC 2.5.1.32; RXNARA-8002)
   no enzyme is linked to this step in the database
3. 15-cis-phytoene + a plastoquinone => 15,9'-di-cis-phytofluene + a plastoquinol (RXN-12243)
   enzyme: 15-cis-phytoene desaturase, encoded by Cucsa.234110
   enzyme: 15-cis phytoene desaturase, encoded by Cucsa.338080, Cucsa.095380
4. 15,9'-di-cis-phytofluene + a plastoquinone => 9,15,9'-tri-cis-ζ-carotene + a plastoquinol (RXN-12244)
   enzyme: 15-cis-phytoene desaturase, encoded by Cucsa.234110
   enzyme: 15-cis phytoene desaturase, encoded by Cucsa.338080, Cucsa.095380
5. 9,15,9'-tri-cis-ζ-carotene <=> 9,9'-di-cis-ζ-carotene (EC 5.2.1.12; RXN-11354; spontaneous)
   enzyme: zeta-carotene isomerase, encoded by Cucsa.094780
6. 9,9'-di-cis-ζ-carotene + an electron-transfer quinone => 7,9,9'-cis-neurosporene + an electron-transfer quinol (RXN-11356)
   no enzyme is linked to this step in the database
7. 7,9,9'-cis-neurosporene + an electron-transfer quinone => prolycopene + an electron-transfer quinol (RXN-11357)
   no enzyme is linked to this step in the database
8. prolycopene => all-trans-lycopene (EC 5.2.1.13; RXN-8042)
   enzyme: prolycopene isomerase, encoded by Cucsa.114170, Cucsa.242200
[β-carotene biosynthesis]
9. all-trans-lycopene => γ-carotene (EC 5.5.1.19; RXN1F-150)
10. γ-carotene => β-carotene (EC 5.5.1.19; RXN1F-151)
[zeaxanthin biosynthesis]
11. β-carotene + dioxygen + 2 reduced ferredoxin [iron-sulfur] cluster + 2 H+ => β-cryptoxanthin + H2O + 2 oxidized ferredoxin [iron-sulfur] cluster (EC 1.14.99.-; RXN-8025)
   enzyme: Beta-carotene 3-hydroxylase, encoded by Cucsa.303410, Cucsa.108110
12. β-cryptoxanthin + dioxygen + 2 reduced ferredoxin [iron-sulfur] cluster + 2 H+ => zeaxanthin + H2O + 2 oxidized ferredoxin [iron-sulfur] cluster (EC 1.14.99.-; RXN-8026)
   no enzyme is linked to this step in the database
[violaxanthin, antheraxanthin and zeaxanthin interconversion]
13. H+ + antheraxanthin + L-ascorbate => zeaxanthin + dehydroascorbate + H2O (EC 1.10.99.3; RXN-7985)
   enzyme: violaxanthin de-epoxidase, encoded by Cucsa.250330, Cucsa.277630
   follows step 14
14. zeaxanthin + 2 reduced ferredoxin [iron-sulfur] cluster + 2 H+ + dioxygen => antheraxanthin + 2 oxidized ferredoxin [iron-sulfur] cluster + H2O (EC 1.14.13.90; RXN-7978)
   enzyme: zeaxanthin epoxidase, encoded by Cucsa.367060, Cucsa.152850
15. H+ + violaxanthin + L-ascorbate => antheraxanthin + dehydroascorbate + H2O (EC 1.10.99.3; RXN-7984)
   enzyme: violaxanthin de-epoxidase, encoded by Cucsa.250330, Cucsa.277630
   follows step 16
16. antheraxanthin + 2 reduced ferredoxin [iron-sulfur] cluster + 2 H+ + dioxygen => violaxanthin + 2 oxidized ferredoxin [iron-sulfur] cluster + H2O (EC 1.14.13.90; RXN-7979)
   enzyme: antheraxanthin epoxidase, encoded by Cucsa.367060, Cucsa.152850
   follows step 14
[α-carotene biosynthesis]
17. all-trans-lycopene => δ-carotene (EC 5.5.1.18; RXN1F-147)
[lutein biosynthesis]
18. δ-carotene => α-carotene (EC 5.5.1.19; RXN1F-148)
19. H+ + α-carotene + NADPH + dioxygen => zeinoxanthin + NADP+ + H2O (EC 1.14.99; RXN-5961)
20. zeinoxanthin + a reduced [NADPH-hemoprotein reductase] + dioxygen => lutein + an oxidized [NADPH-hemoprotein reductase] + H2O (EC 1.14.14.158; RXN-5962)

Genes (12): Cucsa.234110, Cucsa.338080, Cucsa.095380, Cucsa.094780, Cucsa.114170, Cucsa.242200, Cucsa.303410, Cucsa.108110, Cucsa.250330, Cucsa.277630, Cucsa.367060, Cucsa.152850

Identifier: CAROTENOID-PWY
Pathway class: Carotenoid Biosynthesis
Sub-pathways: violaxanthin, antheraxanthin and zeaxanthin interconversion; trans-lycopene biosynthesis II (oxygenic phototrophs and green sulfur bacteria); zeaxanthin biosynthesis
Linked pathways: geranylgeranyl diphosphate -> geranylgeranyl diphosphate biosynthesis; δ-carotene -> lactucaxanthin biosynthesis; trans-neoxanthin -> abscisic acid biosynthesis
Evidence in the reference record: computational

Summary (from the reference record of this pathway):
General information: Carotenoids with cyclic ends are integral constituents of plants, algae and cyanobacteria photosynthetic reaction centers. Animals, including humans, cannot synthesize carotenoids, although they are an essential source of retinoids and vitamin A. These isoprenoids pigments are lipid-soluble and are involved in a variety of functions including: protection against photooxidative stress through energy-dissipation of excess light absorbed by the antenna pigments; light-harvest for photosynthesis; the prominent lutein, as well as zeaxanthin, are involved in the reduction of cataract and macular degeneration; others are exploited as coloring agents in flowers and fruits to attract pollinators (and in industry as food colorant) and agents of seed dispersal; finally they are precursors for the plant growth hormone abscisic acid and vitamin A (for a succinct review of the applications of carotenoids, see [PMID 15012246]). Carotenoids are C40 isoprenoids which consist of eight isoprene units and can be divided in two major groups: carotene and xanthophylls. Carotenes are linear or cyclized hydrocarbons such as lycopene, α-carotene and β-carotene. Xanthophylls are oxygenated derivatives (epoxy, keto or hydroxyl groups) of carotenes; for example: lutein, zeaxanthin. The carotenoid composition varies from species to species; the concentration and composition of xanthophylls are affected by light intensity and the accumulation of specific carotenoids in fruit and flower chromoplasts is a highly, developmentally regulated process [PMID 12232210, 8485401]. Important carotenoids variations are observed during fruit ripening (for review, see [PMID 10205893]). Higher plant chloroplasts typically accumulate lutein, β-carotene, violaxanthin and neoxanthin in the thylakoid membrane-bound photosystems [PMID 1885603]. β-Carotene is generally found in the reaction center where it plays a critical photoprotective role by quenching triplet chlorophyll and singlet oxygen, and can undergo rapid degradation during photooxidation. Adjacent to the reaction centers, in the core complex proteins, β-carotene and lutein can be found [PMID 1885603, 8444169]. Finally, the surrounding antenna complexes contain xanthophylls (lutein, violaxanthin and neoxanthin) [PMID 1885603, 8444169]. In the chromoplasts of ripening fruits and flower petals, and in the chloroplasts of senescing leaves, the carotenoids are found in membranes or in oil bodies or other structures within the stroma. This pathway: The carotenoid pigments are synthesized in the plastids of plants where it is derived from the pathways of isoprenoid biosynthesis (for review, see [PMID 15012246]). More specifically, the first committed step of carotenoid biosynthesis is that of the formation of phytoene from geranylgeranyl diphosphate, obtained from the superpathway of geranylgeranyl diphosphate biosynthesis II (via MEP). This conversion is in fact a two-step reaction catalyzed by the enzyme phytoene synthase. Phytoene then undergoes a series of four desaturation reactions leading to the formation of all-trans-lycopene via all-trans phytofluene, all-trans-ζ-carotene, all-trans neurosporene. Although the desaturation steps use all-trans compounds in bacteria, plants accumulate small amounts of cis-carotenes indicative of additional cis-to-trans isomerization steps (see note below). An important branch-point in the biosynthesis of carotenoids lies in the cyclization of the linear, pink all-trans-lycopene into carotenes with all-β-, all-ε- or mixed β and ε rings. Carotenoids with two ε rings are, however, rarely observed in plants and algae, and, when detected, are usually found in trace amounts; lettuce is a rare example of plants known to accumulate substantial amounts of bicyclic ε ring carotenoids (see lactucaxanthin biosynthesis). The cyclization reaction are catalyzed by lycopene β- or ε-cyclases. These cyclases all share an amino acid sequence signature that is conserved in those enzymes and binds dinucleotides such as FAD and NADP [PMID 8837512], but otherwise share little resemblance. The formation of α-carotene from lycopene is likely to proceed by the addition of a β-ring to δ-carotene. The alternative route (addition of an ε-ring to γ-carotene) appears unlikely as the ε-cyclase does not seem to be able to add a second ε ring to the monocyclic δ-carotene [PMID 8837512]. Finally, the carotenes are oxygenated in various ways (hydroxylation, epoxydation, de-epoxidation) to form xanthophylls which comprise most of the carotenoid pigments in the thylakoid membrane of plants. Hydroxylations play an important role in the oxygenation of carotenes and are catalyzed by hydroxylases acting specifically onto β or ε rings. It has been postulated that the regulation of ε-cyclase, possibly through control of gene expression, determines xanthophylls composition in leaves and other plant tissues, since its products (δ-carotene) is destined to the α-carotene branch [PMID 10205893]. In photosynthetic tissues, carotenoids generally occur as their stable trans configuration. For neoxanthin, however, it would appear that the 9'-cis isomer: 9'-cis-neoxanthin, is favored in photosynthetic tissues, while trans-neoxanthin preferentially accumulates in non-photosynthetic plant tissues or plants grown in the dark or under low light conditions [PMID 11029576]. It has been postulated that a Δ9'-neoxanthin isomerase may exist in spinach [PMID 10725601]; moreover, while both isomers were detected during the characterization of the tomato neoxanthin synthase, the authors deemed the isomerization unlikely to be due to the activity of the enzyme per se [PMID 11029576]. Important note on cis-to-trans isomerization for plants carotenoid biosynthesis: The carotenoid biosynthesis pathway is shown here with all its compounds in their trans configuration. Recent data suggests, however, that carotenoid biosynthesis in plants proceeds via the cis-to-trans isomerization of various carotenes during the desaturation process [PMID 11884678, 11884677, 15557094]. A number of plant enzyme with carotenoid isomerase activity have been described that can catalyze various cis-to-trans isomerization reactions exemplified by: prolycopene => all-trans-lycopene.
